Organism: Homo sapiens

Predicted complexes listed under this subunit:
1. CHI3L2, [this subunit], TBC1D22B [hu.MAP3]

Subunit: PRSS8